Organism: Lonicera japonica
Source: MapMan bin assignment (PLAZA 5.0)

Genes assigned to this bin (3):
- Lj3A268T25
- Lj3C268T6
- Lj3C272T4

MapMan bin: Cell cycle organisation > mitosis and meiosis > meiotic recombination > meiotic double strand break initiation > accessory protein (PRD1/MEI1)
Identifier: 13.3.5.2.2
Parent bin: Cell cycle organisation > mitosis and meiosis > meiotic recombination > meiotic double strand break initiation
